EMBL GEMs Streptomyces griseofuscus NRRL B 5429: 4 hydroxyphenylacetate catabolism
Organism: Streptomyces griseofuscus NRRL B 5429
5 reactions and 6 genes.
The model file names no subsystems; reactions are grouped by the subsystem or pathway that their identifiers have in BiGG, VMH, KEGG or MetaCyc, so a group may be only a fragment of its pathway.

reaction | equation | compartment | EC | gene rule | PMID
4HOXPACMOF: 4 hydroxyphenylacetate 3 monooxygenase FADH2 | FADH2 + O2 + 4-Hydroxyphenylacetate → FAD + H2O + 3-4-Dihydroxyphenylacetate | cytosol | 1.14.14.9 | HEP81_RS08865 [WP_051850538_1] | -
DHPDO: 3 4 dihydroxyphenylacetate 2 3 dioxygenase | O2 + 3-4-Dihydroxyphenylacetate → H+ + 2-Hydroxy-5-carboxymethylmuconate-Semialdehyde | cytosol | 1.13.11.15 | - | -
CMCMSAD: 4 carboxy 2 hydroxymuconate 6 semialdehyde dehydrogenase | H2O + NAD+ + 2-Hydroxy-5-carboxymethylmuconate-Semialdehyde → 2 H+ + NADH + 5-Carboxymethyl-2-hydroxymuconate | cytosol | 1.2.1.60 | HEP81_RS34035 [WP_037659419_1] or HEP81_RS21750 [WP_078967464_1] | -
HPA3MO: 4 hydroxyphenylacetate 3 monooxygenase nadh | H+ + NADH + O2 + 4-Hydroxyphenylacetate → H2O + NAD+ + 3-4-Dihydroxyphenylacetate | cytosol | 1.14.14.9 | HEP81_RS10325 [WP_037654314_1] or HEP81_RS08865 [WP_051850538_1] or (HEP81_RS10325 [WP_037654314_1] and HEP81_RS08865 [WP_051850538_1]) | -
OPTCCL: 5 carboxy 2 oxohept 3 enedioate decarboxylation | H+ + 5-Carboxy-2-oxohept-3-enedioate → CO2 + 2-Hydroxyhepta-2-4-dienedioate | cytosol | - | HEP81_RS24585 [WP_037651516_1] or HEP81_RS12350 [WP_037654652_1] | -